Coenzyme A biosynthesis in Geodermatophilus siccatus

Class: Cofactor biosynthesis. Proteins placed by automatic annotation (unreviewed entries).

Sub-pathway: CoA from (R)-pantothenate
Step 1 of 5: pantothenate kinase (EC 2.7.1.33). Genes: coaA (SAMN05660642_00850, A0A1G9N166), coaX (SAMN05660642_02567, A0A1G9TMF9)
  (R)-pantothenate + ATP = (R)-4'-phosphopantothenate + ADP + H(+) [RHEA:16373]
Step 3 of 5: phosphopantothenoylcysteine decarboxylase (EC 4.1.1.36); phosphopantothenate--cysteine ligase (CTP) (EC 6.3.2.5). Genes: coaBC (SAMN05660642_02273, A0A1G9SK40)
  N-[(R)-4-phosphopantothenoyl]-L-cysteine + H(+) = (R)-4'-phosphopantetheine + CO2 [RHEA:16793]
  (R)-4'-phosphopantothenate + L-cysteine + CTP = N-[(R)-4-phosphopantothenoyl]-L-cysteine + CMP + diphosphate + H(+) [RHEA:19397]
Step 4 of 5: pantetheine-phosphate adenylyltransferase (EC 2.7.7.3). Genes: coaD (SAMN05660642_00093, A0A1G9KNZ2)
  (R)-4'-phosphopantetheine + ATP + H(+) = 3'-dephospho-CoA + diphosphate [RHEA:19801]
Step 5 of 5: dephospho-CoA kinase (EC 2.7.1.24). Genes: coaE (SAMN05660642_02340, A0A1G9SQZ6)
  3'-dephospho-CoA + ATP = ADP + CoA + H(+) [RHEA:18245]
